Organism: Proteiniphilum saccharofermentans M36, genome GCF_900095135.1 (Bacteroidota); 1 of 6 orthologous groups of one pathway present.

- ChiX, Type X secretion system peptidoglycan hydrolase component ChiX (COG6078): PSM36_RS16605 (WP_232001478.1, 210 aa)
Not found in this genome: ChiW (COG6077), ChiY (COG6079), ChiZ (COG6080), LydA (COG6081), ZliS (COG3926)

Pathway or system: Type X secretion system.
